LOC106305480 targets (part 1 of 3)
Brassica oleracea, PlantRegMap

Genes with the motif in their promoter (4357):
LOC106292165 LOC106292166 LOC106292167 LOC106292181 LOC106292189 LOC106292196 LOC106292208 LOC106292212 LOC106292235 LOC106292239 LOC106292258 LOC106292307 LOC106292323 LOC106292338 LOC106292339 LOC106292347 LOC106292369 LOC106292374 LOC106292388 LOC106292399 LOC106292404 LOC106292411 LOC106292433 LOC106292439 LOC106292442
LOC106292443 LOC106292444 LOC106292445 LOC106292456 LOC106292462 LOC106292466 LOC106292473 LOC106292478 LOC106292481 LOC106292499 LOC106292510 LOC106292528 LOC106292538 LOC106292543 LOC106292554 LOC106292564 LOC106292573 LOC106292591 LOC106292596 LOC106292629 LOC106292645 LOC106292648 LOC106292659 LOC106292663 LOC106292664
LOC106292698 LOC106292710 LOC106292720 LOC106292725 LOC106292737 LOC106292754 LOC106292756 LOC106292777 LOC106292781 LOC106292791 LOC106292804 LOC106292807 LOC106292819 LOC106292822 LOC106292838 LOC106292847 LOC106292856 LOC106292863 LOC106292865 LOC106292867 LOC106292878 LOC106292885 LOC106292898 LOC106292899 LOC106292912
LOC106292924 LOC106292929 LOC106292931 LOC106292959 LOC106292964 LOC106292965 LOC106292968 LOC106292990 LOC106293003 LOC106293016 LOC106293031 LOC106293032 LOC106293034 LOC106293043 LOC106293067 LOC106293072 LOC106293076 LOC106293088 LOC106293091 LOC106293104 LOC106293105 LOC106293122 LOC106293128 LOC106293142 LOC106293155
LOC106293158 LOC106293168 LOC106293249 LOC106293256 LOC106293274 LOC106293286 LOC106293296 LOC106293308 LOC106293327 LOC106293368 LOC106293384 LOC106293409 LOC106293410 LOC106293411 LOC106293414 LOC106293421 LOC106293423 LOC106293431 LOC106293451 LOC106293478 LOC106293481 LOC106293483 LOC106293488 LOC106293495 LOC106293522
LOC106293546 LOC106293549 LOC106293559 LOC106293573 LOC106293590 LOC106293598 LOC106293612 LOC106293624 LOC106293648 LOC106293654 LOC106293659 LOC106293667 LOC106293678 LOC106293704 LOC106293723 LOC106293725 LOC106293755 LOC106293775 LOC106293778 LOC106293780 LOC106293793 LOC106293812 LOC106293843 LOC106293846 LOC106293851
LOC106293855 LOC106293860 LOC106293864 LOC106293870 LOC106293871 LOC106293891 LOC106293902 LOC106293917 LOC106293924 LOC106293938 LOC106293941 LOC106293953 LOC106293992 LOC106294001 LOC106294031 LOC106294048 LOC106294053 LOC106294098 LOC106294135 LOC106294136 LOC106294175 LOC106294180 LOC106294201 LOC106294211 LOC106294213
LOC106294235 LOC106294247 LOC106294250 LOC106294283 LOC106294296 LOC106294305 LOC106294334 LOC106294352 LOC106294366 LOC106294401 LOC106294402 LOC106294425 LOC106294428 LOC106294429 LOC106294437 LOC106294460 LOC106294463 LOC106294464 LOC106294472 LOC106294473 LOC106294515 LOC106294520 LOC106294533 LOC106294538 LOC106294543
LOC106294544 LOC106294566 LOC106294570 LOC106294577 LOC106294587 LOC106294592 LOC106294593 LOC106294609 LOC106294615 LOC106294617 LOC106294620 LOC106294637 LOC106294657 LOC106294662 LOC106294664 LOC106294679 LOC106294698 LOC106294753 LOC106294755 LOC106294765 LOC106294767 LOC106294768 LOC106294782 LOC106294784 LOC106294787
LOC106294789 LOC106294833 LOC106294870 LOC106294886 LOC106294913 LOC106294927 LOC106294928 LOC106294949 LOC106294957 LOC106294958 LOC106294959 LOC106294966 LOC106294970 LOC106294980 LOC106294982 LOC106294987 LOC106294993 LOC106295007 LOC106295009 LOC106295041 LOC106295056 LOC106295058 LOC106295059 LOC106295072 LOC106295081
LOC106295106 LOC106295123 LOC106295128 LOC106295131 LOC106295138 LOC106295144 LOC106295147 LOC106295160 LOC106295172 LOC106295176 LOC106295181 LOC106295184 LOC106295195 LOC106295197 LOC106295211 LOC106295212 LOC106295215 LOC106295218 LOC106295224 LOC106295226 LOC106295234 LOC106295244 LOC106295262 LOC106295277 LOC106295283
LOC106295298 LOC106295329 LOC106295331 LOC106295356 LOC106295357 LOC106295374 LOC106295381 LOC106295382 LOC106295387 LOC106295391 LOC106295412 LOC106295433 LOC106295441 LOC106295464 LOC106295470 LOC106295493 LOC106295494 LOC106295497 LOC106295510 LOC106295513 LOC106295520 LOC106295593 LOC106295598 LOC106295611 LOC106295616
LOC106295617 LOC106295627 LOC106295632 LOC106295634 LOC106295637 LOC106295655 LOC106295665 LOC106295671 LOC106295688 LOC106295699 LOC106295708 LOC106295717 LOC106295725 LOC106295729 LOC106295743 LOC106295744 LOC106295763 LOC106295765 LOC106295791 LOC106295835 LOC106295849 LOC106295854 LOC106295857 LOC106295870 LOC106295871
LOC106295880 LOC106295884 LOC106295905 LOC106295912 LOC106295918 LOC106295921 LOC106295929 LOC106295971 LOC106295980 LOC106295987 LOC106295994 LOC106296001 LOC106296015 LOC106296038 LOC106296044 LOC106296058 LOC106296069 LOC106296070 LOC106296071 LOC106296077 LOC106296102 LOC106296106 LOC106296128 LOC106296178 LOC106296232
LOC106296241 LOC106296252 LOC106296268 LOC106296283 LOC106296286 LOC106296315 LOC106296318 LOC106296324 LOC106296333 LOC106296344 LOC106296355 LOC106296357 LOC106296368 LOC106296371 LOC106296399 LOC106296412 LOC106296415 LOC106296426 LOC106296427 LOC106296434 LOC106296443 LOC106296463 LOC106296489 LOC106296491 LOC106296493
LOC106296508 LOC106296528 LOC106296534 LOC106296540 LOC106296542 LOC106296547 LOC106296548 LOC106296550 LOC106296552 LOC106296556 LOC106296559 LOC106296562 LOC106296580 LOC106296588 LOC106296593 LOC106296601 LOC106296602 LOC106296631 LOC106296633 LOC106296662 LOC106296663 LOC106296664 LOC106296682 LOC106296688 LOC106296691
LOC106296708 LOC106296722 LOC106296725 LOC106296729 LOC106296775 LOC106296787 LOC106296814 LOC106296826 LOC106296831 LOC106296843 LOC106296854 LOC106296856 LOC106296875 LOC106296881 LOC106296901 LOC106296902 LOC106296921 LOC106296932 LOC106296934 LOC106296940 LOC106296961 LOC106296970 LOC106296985 LOC106296995 LOC106297002
LOC106297003 LOC106297010 LOC106297012 LOC106297036 LOC106297044 LOC106297083 LOC106297111 LOC106297130 LOC106297133 LOC106297152 LOC106297160 LOC106297168 LOC106297169 LOC106297218 LOC106297219 LOC106297254 LOC106297297 LOC106297315 LOC106297331 LOC106297333 LOC106297340 LOC106297349 LOC106297351 LOC106297354 LOC106297356
LOC106297381 LOC106297450 LOC106297451 LOC106297457 LOC106297459 LOC106297474 LOC106297515 LOC106297527 LOC106297542 LOC106297545 LOC106297547 LOC106297555 LOC106297575 LOC106297579 LOC106297589 LOC106297604 LOC106297608 LOC106297650 LOC106297653 LOC106297677 LOC106297682 LOC106297686 LOC106297696 LOC106297702 LOC106297705
LOC106297707 LOC106297716 LOC106297717 LOC106297753 LOC106297766 LOC106297767 LOC106297768 LOC106297779 LOC106297780 LOC106297785 LOC106297792 LOC106297805 LOC106297827 LOC106297854 LOC106297864 LOC106297867 LOC106297872 LOC106297879 LOC106297892 LOC106297898 LOC106297903 LOC106297908 LOC106297911 LOC106297928 LOC106297944
LOC106297987 LOC106298026 LOC106298045 LOC106298053 LOC106298056 LOC106298074 LOC106298080 LOC106298085 LOC106298099 LOC106298131 LOC106298151 LOC106298161 LOC106298178 LOC106298187 LOC106298188 LOC106298194 LOC106298204 LOC106298206 LOC106298211 LOC106298228 LOC106298245 LOC106298249 LOC106298271 LOC106298274 LOC106298286
LOC106298291 LOC106298298 LOC106298352 LOC106298356 LOC106298372 LOC106298407 LOC106298425 LOC106298459 LOC106298469 LOC106298474 LOC106298477 LOC106298529 LOC106298530 LOC106298537 LOC106298551 LOC106298552 LOC106298553 LOC106298557 LOC106298566 LOC106298569 LOC106298573 LOC106298585 LOC106298587 LOC106298591 LOC106298618
LOC106298644 LOC106298645 LOC106298665 LOC106298674 LOC106298681 LOC106298695 LOC106298725 LOC106298730 LOC106298745 LOC106298751 LOC106298765 LOC106298773 LOC106298774 LOC106298783 LOC106298797 LOC106298831 LOC106298837 LOC106298842 LOC106298843 LOC106298848 LOC106298849 LOC106298855 LOC106298856 LOC106298859 LOC106298879
LOC106298942 LOC106298967 LOC106298983 LOC106299031 LOC106299042 LOC106299046 LOC106299047 LOC106299055 LOC106299065 LOC106299069 LOC106299075 LOC106299081 LOC106299111 LOC106299114 LOC106299116 LOC106299135 LOC106299136 LOC106299163 LOC106299166 LOC106299175 LOC106299181 LOC106299217 LOC106299253 LOC106299267 LOC106299303
LOC106299318 LOC106299319 LOC106299321 LOC106299329 LOC106299360 LOC106299363 LOC106299367 LOC106299390 LOC106299395 LOC106299415 LOC106299417 LOC106299452 LOC106299467 LOC106299484 LOC106299493 LOC106299506 LOC106299530 LOC106299572 LOC106299577 LOC106299591 LOC106299595 LOC106299638 LOC106299642 LOC106299643 LOC106299653
LOC106299666 LOC106299685 LOC106299691 LOC106299696 LOC106299702 LOC106299712 LOC106299740 LOC106299755 LOC106299758 LOC106299770 LOC106299777 LOC106299784 LOC106299790 LOC106299811 LOC106299821 LOC106299848 LOC106299863 LOC106299868 LOC106299884 LOC106299887 LOC106299905 LOC106299916 LOC106299917 LOC106299922 LOC106299952
LOC106299957 LOC106299968 LOC106299978 LOC106299980 LOC106299986 LOC106299994 LOC106300014 LOC106300023 LOC106300036 LOC106300037 LOC106300044 LOC106300063 LOC106300080 LOC106300089 LOC106300096 LOC106300106 LOC106300115 LOC106300117 LOC106300121 LOC106300133 LOC106300150 LOC106300163 LOC106300164 LOC106300165 LOC106300185
LOC106300187 LOC106300201 LOC106300204 LOC106300216 LOC106300217 LOC106300224 LOC106300230 LOC106300239 LOC106300241 LOC106300277 LOC106300278 LOC106300282 LOC106300303 LOC106300304 LOC106300307 LOC106300319 LOC106300320 LOC106300326 LOC106300338 LOC106300361 LOC106300362 LOC106300377 LOC106300379 LOC106300384 LOC106300386
LOC106300387 LOC106300444 LOC106300453 LOC106300454 LOC106300455 LOC106300457 LOC106300460 LOC106300465 LOC106300481 LOC106300497 LOC106300506 LOC106300507 LOC106300511 LOC106300525 LOC106300526 LOC106300531 LOC106300540 LOC106300544 LOC106300554 LOC106300570 LOC106300580 LOC106300586 LOC106300593 LOC106300598 LOC106300609
LOC106300684 LOC106300705 LOC106300709 LOC106300724 LOC106300739 LOC106300740 LOC106300749 LOC106300759 LOC106300761 LOC106300763 LOC106300782 LOC106300800 LOC106300814 LOC106300838 LOC106300882 LOC106300886 LOC106300904 LOC106300908 LOC106300929 LOC106300930 LOC106300942 LOC106300947 LOC106300951 LOC106300953 LOC106300956
LOC106300966 LOC106300979 LOC106301063 LOC106301149 LOC106301161 LOC106301166 LOC106301216 LOC106301225 LOC106301230 LOC106301231 LOC106301241 LOC106301251 LOC106301253 LOC106301261 LOC106301281 LOC106301308 LOC106301319 LOC106301331 LOC106301334 LOC106301344 LOC106301349 LOC106301365 LOC106301374 LOC106301418 LOC106301425
LOC106301430 LOC106301433 LOC106301453 LOC106301458 LOC106301467 LOC106301474 LOC106301528 LOC106301530 LOC106301539 LOC106301564 LOC106301565 LOC106301568 LOC106301572 LOC106301587 LOC106301601 LOC106301602 LOC106301609 LOC106301613 LOC106301619 LOC106301623 LOC106301624 LOC106301631 LOC106301634 LOC106301656 LOC106301663
LOC106301695 LOC106301711 LOC106301743 LOC106301757 LOC106301771 LOC106301829 LOC106301840 LOC106301845 LOC106301873 LOC106301876 LOC106301891 LOC106301903 LOC106301916 LOC106301945 LOC106301961 LOC106301971 LOC106301978 LOC106301987 LOC106301991 LOC106302011 LOC106302016 LOC106302029 LOC106302030 LOC106302055 LOC106302063
LOC106302083 LOC106302084 LOC106302098 LOC106302099 LOC106302101 LOC106302107 LOC106302117 LOC106302118 LOC106302127 LOC106302130 LOC106302157 LOC106302198 LOC106302227 LOC106302232 LOC106302270 LOC106302281 LOC106302292 LOC106302306 LOC106302308 LOC106302314 LOC106302317 LOC106302318 LOC106302327 LOC106302337 LOC106302362
LOC106302363 LOC106302367 LOC106302378 LOC106302380 LOC106302393 LOC106302394 LOC106302397 LOC106302398 LOC106302403 LOC106302412 LOC106302421 LOC106302431 LOC106302432 LOC106302435 LOC106302447 LOC106302453 LOC106302456 LOC106302460 LOC106302482 LOC106302488 LOC106302494 LOC106302525 LOC106302533 LOC106302538 LOC106302539
LOC106302548 LOC106302554 LOC106302561 LOC106302590 LOC106302599 LOC106302602 LOC106302604 LOC106302634 LOC106302635 LOC106302646 LOC106302658 LOC106302677 LOC106302678 LOC106302684 LOC106302701 LOC106302719 LOC106302726 LOC106302727 LOC106302743 LOC106302748 LOC106302763 LOC106302809 LOC106302814 LOC106302819 LOC106302822
LOC106302857 LOC106302878 LOC106302879 LOC106302901 LOC106302906 LOC106302914 LOC106302924 LOC106302926 LOC106302927 LOC106302931 LOC106302932 LOC106302945 LOC106302946 LOC106302949 LOC106302961 LOC106302971 LOC106302979 LOC106302991 LOC106302997 LOC106302998 LOC106303007 LOC106303037 LOC106303041 LOC106303044 LOC106303056
LOC106303058 LOC106303059 LOC106303060 LOC106303094 LOC106303095 LOC106303103 LOC106303124 LOC106303137 LOC106303148 LOC106303158 LOC106303187 LOC106303191 LOC106303207 LOC106303210 LOC106303220 LOC106303222 LOC106303226 LOC106303229 LOC106303233 LOC106303236 LOC106303240 LOC106303258 LOC106303261 LOC106303288 LOC106303302
LOC106303303 LOC106303308 LOC106303325 LOC106303326 LOC106303344 LOC106303385 LOC106303386 LOC106303398 LOC106303399 LOC106303423 LOC106303428 LOC106303447 LOC106303465 LOC106303467 LOC106303473 LOC106303486 LOC106303506 LOC106303512 LOC106303525 LOC106303556 LOC106303562 LOC106303565 LOC106303574 LOC106303604 LOC106303611
LOC106303636 LOC106303637 LOC106303656 LOC106303677 LOC106303698 LOC106303699 LOC106303700 LOC106303705 LOC106303727 LOC106303728 LOC106303730 LOC106303732 LOC106303733 LOC106303748 LOC106303754 LOC106303774 LOC106303776 LOC106303779 LOC106303783 LOC106303814 LOC106303826 LOC106303834 LOC106303836 LOC106303843 LOC106303862
LOC106303863 LOC106303866 LOC106303868 LOC106303870 LOC106303872 LOC106303878 LOC106303898 LOC106303905 LOC106303911 LOC106303912 LOC106303915 LOC106303918 LOC106303921 LOC106303923 LOC106303929 LOC106303930 LOC106303954 LOC106303960 LOC106303968 LOC106303976 LOC106303984 LOC106303995 LOC106304004 LOC106304032 LOC106304035
LOC106304060 LOC106304077 LOC106304079 LOC106304089 LOC106304091 LOC106304114 LOC106304122 LOC106304129 LOC106304143 LOC106304148 LOC106304150 LOC106304151 LOC106304167 LOC106304181 LOC106304182 LOC106304183 LOC106304186 LOC106304188 LOC106304190 LOC106304220 LOC106304224 LOC106304231 LOC106304250 LOC106304251 LOC106304258
LOC106304259 LOC106304266 LOC106304271 LOC106304301 LOC106304306 LOC106304313 LOC106304341 LOC106304403 LOC106304408 LOC106304562 LOC106304578 LOC106304583 LOC106304611 LOC106304615 LOC106304641 LOC106304692 LOC106304698 LOC106304708 LOC106304722 LOC106304739 LOC106304775 LOC106304793 LOC106304824 LOC106304850 LOC106304854
LOC106304861 LOC106304864 LOC106304873 LOC106304906 LOC106304915 LOC106304932 LOC106304943 LOC106304957 LOC106304961 LOC106304970 LOC106305006 LOC106305011 LOC106305029 LOC106305030 LOC106305068 LOC106305082 LOC106305117 LOC106305126 LOC106305142 LOC106305156 LOC106305172 LOC106305192 LOC106305195 LOC106305205 LOC106305211
LOC106305232 LOC106305253 LOC106305257 LOC106305314 LOC106305315 LOC106305322 LOC106305328 LOC106305329 LOC106305341 LOC106305344 LOC106305364 LOC106305385 LOC106305397 LOC106305400 LOC106305413 LOC106305415 LOC106305424 LOC106305425 LOC106305429 LOC106305443 LOC106305515 LOC106305535 LOC106305540 LOC106305559 LOC106305575
LOC106305597 LOC106305624 LOC106305626 LOC106305633 LOC106305641 LOC106305643 LOC106305669 LOC106305670 LOC106305695 LOC106305729 LOC106305731 LOC106305733 LOC106305735 LOC106305756 LOC106305769 LOC106305771 LOC106305773 LOC106305786 LOC106305787 LOC106305790 LOC106305796 LOC106305798 LOC106305799 LOC106305866 LOC106305874
LOC106305883 LOC106305885 LOC106305898 LOC106305901 LOC106305902 LOC106305915 LOC106305930 LOC106305941 LOC106305963 LOC106305979 LOC106305994 LOC106306004 LOC106306013 LOC106306039 LOC106306050 LOC106306064 LOC106306097 LOC106306101 LOC106306105 LOC106306143 LOC106306149 LOC106306170 LOC106306187 LOC106306194 LOC106306198
LOC106306203 LOC106306206 LOC106306213 LOC106306214 LOC106306216 LOC106306232 LOC106306236 LOC106306249 LOC106306254 LOC106306279 LOC106306288 LOC106306321 LOC106306326 LOC106306339 LOC106306357 LOC106306364 LOC106306371 LOC106306389 LOC106306425 LOC106306438 LOC106306449 LOC106306455 LOC106306457 LOC106306458 LOC106306466
LOC106306476 LOC106306485 LOC106306493 LOC106306510 LOC106306534 LOC106306541 LOC106306548 LOC106306555 LOC106306559 LOC106306571 LOC106306584 LOC106306585 LOC106306588 LOC106306590 LOC106306595 LOC106306605 LOC106306608 LOC106306626 LOC106306629 LOC106306658 LOC106306673 LOC106306697 LOC106306703 LOC106306705 LOC106306720
LOC106306728 LOC106306730 LOC106306735 LOC106306759 LOC106306782 LOC106306785 LOC106306789 LOC106306793 LOC106306808 LOC106306833 LOC106306844 LOC106306854 LOC106306867 LOC106306876 LOC106306888 LOC106306894 LOC106306904 LOC106306929 LOC106306939 LOC106306951 LOC106306953 LOC106306955 LOC106306975 LOC106306978 LOC106307005
LOC106307016 LOC106307035 LOC106307042 LOC106307056 LOC106307062 LOC106307078 LOC106307095 LOC106307118 LOC106307123 LOC106307127 LOC106307159 LOC106307161 LOC106307165 LOC106307166 LOC106307176 LOC106307177 LOC106307215 LOC106307218 LOC106307222 LOC106307282 LOC106307302 LOC106307306 LOC106307318 LOC106307335 LOC106307347
LOC106307410 LOC106307433 LOC106307463 LOC106307468 LOC106307480 LOC106307491 LOC106307503 LOC106307505 LOC106307523 LOC106307525 LOC106307554 LOC106307557 LOC106307579 LOC106307592 LOC106307599 LOC106307604 LOC106307619 LOC106307643 LOC106307653 LOC106307665 LOC106307686 LOC106307688 LOC106307696 LOC106307714 LOC106307719
LOC106307721 LOC106307731 LOC106307732 LOC106307735 LOC106307751 LOC106307756 LOC106307759 LOC106307763 LOC106307774 LOC106307783 LOC106307790 LOC106307847 LOC106307865 LOC106307871 LOC106307903 LOC106307907 LOC106307913 LOC106307915 LOC106307921 LOC106307932 LOC106307945 LOC106307946 LOC106307948 LOC106307950 LOC106307957
LOC106307971 LOC106307987 LOC106307993 LOC106307995 LOC106308011 LOC106308015 LOC106308021 LOC106308025 LOC106308046 LOC106308062 LOC106308077 LOC106308082 LOC106308083 LOC106308091 LOC106308110 LOC106308122 LOC106308143 LOC106308148 LOC106308170 LOC106308216 LOC106308256 LOC106308313 LOC106308320 LOC106308325 LOC106308346
LOC106308348 LOC106308349 LOC106308360 LOC106308369 LOC106308414 LOC106308417 LOC106308420 LOC106308423 LOC106308424 LOC106308427 LOC106308460 LOC106308487 LOC106308495 LOC106308507 LOC106308513 LOC106308517 LOC106308527 LOC106308541 LOC106308548 LOC106308554 LOC106308572 LOC106308618 LOC106308619 LOC106308634 LOC106308640
LOC106308646 LOC106308647 LOC106308663 LOC106308689 LOC106308698 LOC106308701 LOC106308708 LOC106308709 LOC106308722 LOC106308726 LOC106308728 LOC106308733 LOC106308753 LOC106308760 LOC106308766 LOC106308767 LOC106308777 LOC106308784 LOC106308808 LOC106308811 LOC106308818 LOC106308889 LOC106308895 LOC106308896 LOC106308911
LOC106308922 LOC106308940 LOC106308977 LOC106308988 LOC106309000 LOC106309003 LOC106309004 LOC106309014 LOC106309015 LOC106309022 LOC106309116 LOC106309142 LOC106309187 LOC106309195 LOC106309229 LOC106309233 LOC106309237 LOC106309244 LOC106309253 LOC106309284 LOC106309293 LOC106309307 LOC106309311 LOC106309312 LOC106309344
LOC106309348 LOC106309370 LOC106309394 LOC106309406 LOC106309425 LOC106309431 LOC106309434 LOC106309477 LOC106309484 LOC106309487 LOC106309488 LOC106309494 LOC106309496 LOC106309521 LOC106309534 LOC106309544 LOC106309546 LOC106309563 LOC106309577 LOC106309592 LOC106309593 LOC106309603 LOC106309618 LOC106309627 LOC106309635
